Lipoprotein biosynthesis (signal peptide cleavage) in Candidatus Paraburkholderia kirkii UZHbot1

Class: Protein modification. Proteins placed by automatic annotation (unreviewed entries).

Other members. Genes: lspA (BKIR_c26_5812, G4MAQ9)
